Polypeptide chain elongation in Celeribacter baekdonensis B30

Class: Protein biosynthesis. Proteins placed by automatic annotation (unreviewed entries).

Other members. Genes: efp (B30_05407, K2JSU3)
